Organism: Brachionus calyciflorus. Proteins placed by automatic annotation (unreviewed entries).

Sub-pathway: L-kynurenine from L-tryptophan
Step 1 of 2: tryptophan 2,3-dioxygenase (EC 1.13.11.11). Genes: OXX778_LOCUS10633 (A0A813YKA4)
  L-tryptophan + O2 = N-formyl-L-kynurenine [RHEA:24536]

Pathway: L-tryptophan degradation via kynurenine pathway (amino-acid degradation) in Brachionus calyciflorus.
